Myo-inositol degradation into D-glucuronate in Certhia familiaris

Class: Polyol metabolism. Proteins placed by automatic annotation (unreviewed entries).

Sub-pathway: D-glucuronate from myo-inositol
Step 1 of 1: inositol oxygenase (EC 1.13.99.1). Genes: Miox (CERFAM_R08046, A0A851SP03)
  myo-inositol + O2 = D-glucuronate + H2O + H(+) [RHEA:23696]
